A KEGG organism pathway
Organism: Flavobacterium pectinovorum (Prokaryotes > Bacteria > Bacteroidota > Flavobacterium)
Projected from a reference pathway through KEGG orthologs, so not all of it need apply to this organism.

Reactions
UDP-N-acetyl-alpha-D-glucosamine => UDP-N-acetyl-3-(1-carboxyvinyl)-D-glucosamine. Phosphoenolpyruvate + UDP-N-acetyl-alpha-D-glucosamine <=> UDP-N-acetyl-3-(1-carboxyvinyl)-D-glucosamine + Orthophosphate (R00660, EC 2.5.1.7). Catalysed by UDP-N-acetylglucosamine 1-carboxyvinyltransferase: murA (Q1W71_12625).
UDP-N-acetyl-3-(1-carboxyvinyl)-D-glucosamine => UDP-N-acetylmuramate. UDP-N-acetylmuramate + NAD+ <=> UDP-N-acetyl-3-(1-carboxyvinyl)-D-glucosamine + NADH + H+ (R03191, EC 1.3.1.98). Catalysed by UDP-N-acetylmuramate dehydrogenase: murB (Q1W71_12945).
UDP-N-acetylmuramate => UDP-N-acetylmuramoyl-L-alanine. ATP + UDP-N-acetylmuramate + L-Alanine <=> ADP + Orthophosphate + UDP-N-acetylmuramoyl-L-alanine (R03193, EC 6.3.2.8). Catalysed by UDP-N-acetylmuramate--alanine ligase: murC (Q1W71_21300).
UDP-N-acetylmuramoyl-L-alanine => UDP-N-acetylmuramoyl-L-alanyl-D-glutamate. ATP + UDP-N-acetylmuramoyl-L-alanine + D-Glutamate <=> ADP + Orthophosphate + UDP-N-acetylmuramoyl-L-alanyl-D-glutamate (R02783, EC 6.3.2.9). Catalysed by UDP-N-acetylmuramoylalanine--D-glutamate ligase: murD (Q1W71_21285).
UDP-N-acetylmuramoyl-L-alanyl-gamma-D-glutamyl-L-lysine + D-Alanyl-D-alanine => UDPMurNAc(oyl-L-Ala-D-gamma-Glu-L-Lys-D-Ala-D-Ala). ATP + UDP-N-acetylmuramoyl-L-alanyl-gamma-D-glutamyl-L-lysine + D-Alanyl-D-alanine <=> ADP + Orthophosphate + UDPMurNAc(oyl-L-Ala-D-gamma-Glu-L-Lys-D-Ala-D-Ala) (R04573, EC 6.3.2.10). Catalysed by Alr-MurF fusion protein: Q1W71_18855; UDP-N-acetylmuramoyl-tripeptide--D-alanyl-D-alanine ligase: murF (Q1W71_20055).
UDPMurNAc(oyl-L-Ala-D-gamma-Glu-L-Lys-D-Ala-D-Ala) + di-trans,poly-cis-Undecaprenyl phosphate => MurAc(oyl-L-Ala-D-gamma-Glu-L-Lys-D-Ala-D-Ala)-diphospho-undecaprenol. UDPMurNAc(oyl-L-Ala-D-gamma-Glu-L-Lys-D-Ala-D-Ala) + di-trans,poly-cis-Undecaprenyl phosphate <=> UMP + MurAc(oyl-L-Ala-D-gamma-Glu-L-Lys-D-Ala-D-Ala)-diphospho-undecaprenol (R05629, EC 2.7.8.13). Catalysed by phospho-N-acetylmuramoyl-pentapeptide-transferase: mraY (Q1W71_21280).
MurAc(oyl-L-Ala-D-gamma-Glu-L-Lys-D-Ala-D-Ala)-diphospho-undecaprenol => Undecaprenyl-diphospho-N-acetylmuramoyl-(N-acetylglucosamine)-L-alanyl-gamma-D-glutamyl-L-lysyl-D-alanyl-D-alanine. MurAc(oyl-L-Ala-D-gamma-Glu-L-Lys-D-Ala-D-Ala)-diphospho-undecaprenol + UDP-N-acetyl-alpha-D-glucosamine <=> Undecaprenyl-diphospho-N-acetylmuramoyl-(N-acetylglucosamine)-L-alanyl-gamma-D-glutamyl-L-lysyl-D-alanyl-D-alanine + UDP (R05662, EC 2.4.1.227). Catalysed by UDP-N-acetylglucosamine--N-acetylmuramyl-(pentapeptide) pyrophosphoryl-undecaprenol N-acetylglucosamine transferase: murG (Q1W71_21295).
UDP-N-acetylmuramoyl-L-alanyl-D-glutamate => UDP-N-acetylmuramoyl-L-alanyl-gamma-D-glutamyl-meso-2,6-diaminopimelate. ATP + UDP-N-acetylmuramoyl-L-alanyl-D-glutamate + meso-2,6-Diaminoheptanedioate <=> ADP + Orthophosphate + UDP-N-acetylmuramoyl-L-alanyl-gamma-D-glutamyl-meso-2,6-diaminopimelate (R02788, EC 6.3.2.13). Catalysed by UDP-N-acetylmuramoyl-L-alanyl-D-glutamate--2,6-diaminopimelate ligase: Q1W71_21275.
UDP-N-acetylmuramoyl-L-alanyl-gamma-D-glutamyl-meso-2,6-diaminopimelate + D-Alanyl-D-alanine => UDP-N-acetylmuramoyl-L-alanyl-D-glutamyl-6-carboxy-L-lysyl-D-alanyl-D-alanine. ATP + UDP-N-acetylmuramoyl-L-alanyl-gamma-D-glutamyl-meso-2,6-diaminopimelate + D-Alanyl-D-alanine <=> ADP + Orthophosphate + UDP-N-acetylmuramoyl-L-alanyl-D-glutamyl-6-carboxy-L-lysyl-D-alanyl-D-alanine (R04617, EC 6.3.2.10). Catalysed by Alr-MurF fusion protein: Q1W71_18855; UDP-N-acetylmuramoyl-tripeptide--D-alanyl-D-alanine ligase: murF.
UDP-N-acetylmuramoyl-L-alanyl-D-glutamyl-6-carboxy-L-lysyl-D-alanyl-D-alanine + di-trans,poly-cis-Undecaprenyl phosphate => Undecaprenyl-diphospho-N-acetylmuramoyl-L-alanyl-D-glutamyl-meso-2,6-diaminopimeloyl-D-alanyl-D-alanine. UDP-N-acetylmuramoyl-L-alanyl-D-glutamyl-6-carboxy-L-lysyl-D-alanyl-D-alanine + di-trans,poly-cis-Undecaprenyl phosphate <=> UMP + Undecaprenyl-diphospho-N-acetylmuramoyl-L-alanyl-D-glutamyl-meso-2,6-diaminopimeloyl-D-alanyl-D-alanine (R05630, EC 2.7.8.13). Catalysed by phospho-N-acetylmuramoyl-pentapeptide-transferase: mraY.
Undecaprenyl-diphospho-N-acetylmuramoyl-L-alanyl-D-glutamyl-meso-2,6-diaminopimeloyl-D-alanyl-D-alanine => Undecaprenyl-diphospho-N-acetylmuramoyl-(N-acetylglucosamine)-L-alanyl-D-glutamyl-meso-2,6-diaminopimeloyl-D-alanyl-D-alanine. Undecaprenyl-diphospho-N-acetylmuramoyl-L-alanyl-D-glutamyl-meso-2,6-diaminopimeloyl-D-alanyl-D-alanine + UDP-N-acetyl-alpha-D-glucosamine <=> Undecaprenyl-diphospho-N-acetylmuramoyl-(N-acetylglucosamine)-L-alanyl-D-glutamyl-meso-2,6-diaminopimeloyl-D-alanyl-D-alanine + UDP (R05032, EC 2.4.1.227). Catalysed by UDP-N-acetylglucosamine--N-acetylmuramyl-(pentapeptide) pyrophosphoryl-undecaprenol N-acetylglucosamine transferase: murG.
UDP-N-acetyl-3-(1-carboxyvinyl)-D-glucosamine => UDP-N-acetylmuramate. UDP-N-acetylmuramate + NADP+ <=> UDP-N-acetyl-3-(1-carboxyvinyl)-D-glucosamine + NADPH + H+ (R03192, EC 1.3.1.98). Catalysed by UDP-N-acetylmuramate dehydrogenase: murB.
D-Alanine <=> D-Alanyl-D-alanine. ATP + 2 D-Alanine <=> ADP + Orthophosphate + D-Alanyl-D-alanine (R01150, EC 6.3.2.4). Catalysed by D-alanine-D-alanine ligase: Q1W71_01140.
trans,trans-Farnesyl diphosphate => di-trans,poly-cis-Undecaprenyl diphosphate. trans,trans-Farnesyl diphosphate + 8 Isopentenyl diphosphate <=> di-trans,poly-cis-Undecaprenyl diphosphate + 8 Diphosphate (R06447, EC 2.5.1.31). Catalysed by undecaprenyl diphosphate synthase: Q1W71_20745.
di-trans,poly-cis-Undecaprenyl diphosphate => di-trans,poly-cis-Undecaprenyl phosphate. di-trans,poly-cis-Undecaprenyl diphosphate + H2O <=> di-trans,poly-cis-Undecaprenyl phosphate + Orthophosphate (R05627, EC 3.6.1.27). Catalysed by undecaprenyl-diphosphatase: Q1W71_15225; undecaprenyl-diphosphatase: Q1W71_21170.

Other genes on the map
mtgA (Q1W71_15505): monofunctional biosynthetic peptidoglycan transglycosylase [K03814; EC 2.4.99.28]
Q1W71_16830: transglycosylase domain-containing protein [K05366; EC 2.4.99.28, 3.4.16.4]
pbpC (Q1W71_19930): penicillin-binding protein 1C [K05367; EC 2.4.99.28]
mrdA (Q1W71_19525): penicillin-binding protein 2 [K05515; EC 3.4.16.4]
Q1W71_21270: penicillin-binding protein [K03587; EC 3.4.16.4]

Name of this pathway: Peptidoglycan biosynthesis - Flavobacterium pectinovorum
KEGG pathway fpec00550
Class: Metabolism > Glycan biosynthesis and metabolism
